Glyoxylate Metabolism in Novosphingobium tardaugens NBRC 16725
Subsystem of EMBL GEMs Novosphingobium tardaugens NBRC 16725, a genome-scale metabolic model of Novosphingobium tardaugens NBRC 16725. It holds 3 reactions and 2 genes.
The model file names no subsystems; reactions are grouped by the subsystem or pathway that their identifiers have in BiGG, VMH, KEGG or MetaCyc, so a group may be only a fragment of its pathway.

1. Glycerate kinase (GLYCK), EC 2.7.1.31
   ATP + (R)-Glycerate → 3-Phospho-D-glycerate + ADP + H+  (cytosol)
   Genes: WP_040716824.1

2. Glycolate dehydrogenase (NAD) (GLYCLTDx), EC 1.1.1.79
   Glyoxylate + H+ + NADH → Glycolate + NAD+  (cytosol)
   Genes: WP_021689208.1

3. Glycolate dehydrogenase (NADP) (GLYCLTDy), EC 1.1.1.79
   Glyoxylate + H+ + NADPH → Glycolate + NADP+  (cytosol)
   Genes: WP_021689208.1